Mycolic acid biosynthesis - Corynebacterium bovis
KEGG pathway cbov00074
Organism: Corynebacterium bovis (Prokaryotes > Bacteria > Actinomycetota > Corynebacterium)
The steps and any description are KEGG's general ones. This genome's genes are matched to them by orthology.
Only part of this genome's gene assignments is listed here.
Class: Metabolism > Lipid metabolism

Mycolic acids are alpha-alkyl, beta-hydroxy long-chain fatty acids, which are essential components of the cell walls of mycobacteria and related bacteria such as Nocardia and Rhodococcus. The structures of mycolic acids are composed of a meromycolic chain and an alpha-branch. Functional groups and carbon chain lengths vary depending on the genus, species and strain levels of bacteria. Corynebacteria also synthesize mycolic acids, called corynomycolic acids, which are shorter and less modified than mycobacterial mycolic acids. In mycobacteria, the biosynthetic pathway starts with de novo synthesis and elongation of fatty acids by FAS I and FAS II, respectively. FAS II products undergo further elongation, desaturation and modification to produce meromycolic acids, while carboxylation of very-long-chain acyl-CoA further elongated by FAS I yields carboxyacyl-CoA (alpha-branch). Mycolic beta-ketoester formed by condensation of the activated meromycolic chain and the carboxylated acyl chain, upon reduction, leads to the mature mycolate, TMM (trehalose monomycolate). Mycolyltransferase (Ag85) then catalyzes the transfer of a mycolate from TMM to the cell wall arabinogalactan and to other TMMs to form mAGP and TDM (trehalose dimycolate), respectively.

Reactions:
  Acetyl-CoA => Malonyl-CoA. ATP + Acetyl-CoA + HCO3- <=> ADP + Orthophosphate + Malonyl-CoA (R00742, EC 6.4.1.2). Catalysed by acetyl-CoA/propionyl-CoA/long-chain acyl-CoA carboxylase, biotin carboxylase, biotin carboxyl carrier protein: accA1 (CBOVI_02585).
  Very-long-chain acyl-CoA => Very-long-chain alpha-carboxyacyl-CoA. ATP + Very-long-chain acyl-CoA + HCO3- <=> ADP + Orthophosphate + Very-long-chain alpha-carboxyacyl-CoA (R13256, EC 6.4.1.-). Catalysed by acetyl-CoA/propionyl-CoA/long-chain acyl-CoA carboxylase, biotin carboxylase, biotin carboxyl carrier protein: accA1; propionyl-CoA/long-chain acyl-CoA carboxylase carboxyl transferase subunit: accD1 (CBOVI_02610); acyl-CoA carboxylase epsilon subunit: CBOVI_02605.
  Trehalose mycolic-beta-ketoester => Trehalose monomycolate. Trehalose monomycolate + NADP+ <=> Trehalose mycolic-beta-ketoester + NADPH + H+ (R13276). Catalysed by mycolic acid reductase: ydfG (CBOVI_07760).
  Apo-[acyl-carrier protein] => Acyl-carrier protein. CoA + Apo-[acyl-carrier protein] <=> Adenosine 3',5'-bisphosphate + Acyl-carrier protein (R01625, EC 2.7.8.7). Catalysed by enterobactin synthetase component D / holo-[acyl-carrier protein] synthase: npt (CBOVI_04665).

Other genes on the map:
  ppsA (CBOVI_09750): polyketide synthase 13 [K12437]
